Organism: Pseudothermotoga thermarum DSM 5069. Proteins placed by automatic annotation (unreviewed entries).

Sub-pathway: L-histidine from 5-phospho-alpha-D-ribose 1-diphosphate
Step 1 of 9: ATP phosphoribosyltransferase (EC 2.4.2.17). Genes: hisG (Theth_1023, F7YYR5)
  1-(5-phospho-beta-D-ribosyl)-ATP + diphosphate = 5-phospho-alpha-D-ribose 1-diphosphate + ATP [RHEA:18473]
Step 3 of 9: phosphoribosyl-AMP cyclohydrolase (EC 3.5.4.19); phosphoribosyl-ATP diphosphatase (EC 3.6.1.31). Genes: hisI (Theth_1030, F7YYS2)
  1-(5-phospho-beta-D-ribosyl)-5'-AMP + H2O = 1-(5-phospho-beta-D-ribosyl)-5-[(5-phospho-beta-D-ribosylamino)methylideneamino]imidazole-4-carboxamide [RHEA:20049]
  1-(5-phospho-beta-D-ribosyl)-ATP + H2O = 1-(5-phospho-beta-D-ribosyl)-5'-AMP + diphosphate + H(+) [RHEA:22828]
Step 4 of 9: 1-(5-phosphoribosyl)-5-[(5-phosphoribosylamino)methylideneamino]imidazole-4-carboxamide isomerase (EC 5.3.1.16). Genes: hisA (Theth_1028, F7YYS0)
  1-(5-phospho-beta-D-ribosyl)-5-[(5-phospho-beta-D-ribosylamino)methylideneamino]imidazole-4-carboxamide = 5-[(5-phospho-1-deoxy-D-ribulos-1-ylimino)methylamino]-1-(5-phospho-beta-D-ribosyl)imidazole-4-carboxamide [RHEA:15469]
Step 5 of 9: imidazole glycerol-phosphate synthase (EC 4.3.2.10). Genes: hisF (Theth_1029, F7YYS1)
  5-[(5-phospho-1-deoxy-D-ribulos-1-ylimino)methylamino]-1-(5-phospho-beta-D-ribosyl)imidazole-4-carboxamide + L-glutamine = D-erythro-1-(imidazol-4-yl)glycerol 3-phosphate + 5-amino-1-(5-phospho-beta-D-ribosyl)imidazole-4-carboxamide + L-glutamate + H(+) [RHEA:24793]
Step 5 of 9: imidazole glycerol-phosphate synthase (EC 4.3.2.10); glutaminase (EC 3.5.1.2). Genes: hisH (Theth_1027, F7YYR9)
  5-[(5-phospho-1-deoxy-D-ribulos-1-ylimino)methylamino]-1-(5-phospho-beta-D-ribosyl)imidazole-4-carboxamide + L-glutamine = D-erythro-1-(imidazol-4-yl)glycerol 3-phosphate + 5-amino-1-(5-phospho-beta-D-ribosyl)imidazole-4-carboxamide + L-glutamate + H(+) [RHEA:24793]
  L-glutamine + H2O = L-glutamate + NH4(+) [RHEA:15889]
Step 6 of 9: imidazoleglycerol-phosphate dehydratase (EC 4.2.1.19). Genes: hisB (Theth_1026, F7YYR8)
  D-erythro-1-(imidazol-4-yl)glycerol 3-phosphate = 3-(imidazol-4-yl)-2-oxopropyl phosphate + H2O [RHEA:11040]
Step 8 of 9: histidinol-phosphatase (EC 3.1.3.15). Genes: Theth_1514 (F7YTY5)
  L-histidinol phosphate + H2O = L-histidinol + phosphate [RHEA:14465]
Step 9 of 9: histidinol dehydrogenase (EC 1.1.1.23). Genes: hisD (Theth_1024, F7YYR6)
  L-histidinol + 2 NAD(+) + H2O = L-histidine + 2 NADH + 3 H(+) [RHEA:20641]

Not placed at a step:
Other members. Genes: hisZ (Theth_1022, F7YYR4)

Pathway: L-histidine biosynthesis (amino-acid biosynthesis) in Pseudothermotoga thermarum DSM 5069.
